Organism: Mus musculus (translated from human by orthology)

Regulation collected from pathway and interaction resources:
Kcnip3 represses transcription of [this gene product] [ExTRI, SIGNOR; PMID 12667101, 15181011, 18507845, 21167062, 21660149]
Creb1 (Cyclic AMP-responsive element-binding protein 1) induces transcription of [this gene product] [GEREDB, KEGG, RegNetwork, TRED, DoRothEA confidence A; PMID 19106229]
Irf2bpl (Probable E3 ubiquitin-protein ligase IRF2BPL) represses transcription of [this gene product] [SIGNOR; PMID 17627301]
Binding partners, no direction known: Creb3 [KEGG]

Target: Pdyn
Identifier: A2ANF0